Organism: [Enterobacter] lignolyticus SCF1. Proteins placed by automatic annotation (unreviewed entries).

Sub-pathway: sulfite from sulfate
Step 1 of 3: sulfate adenylyltransferase (EC 2.7.7.4). Genes: cysD (Entcl_0948, E3G5T5), cysN (Entcl_0949, E3G5T6)
  sulfate + ATP + H(+) = adenosine 5'-phosphosulfate + diphosphate [RHEA:18133]
Step 2 of 3: adenylyl-sulfate kinase (EC 2.7.1.25). Genes: cysC (Entcl_0950, E3G5T7)
  adenosine 5'-phosphosulfate + ATP = 3'-phosphoadenylyl sulfate + ADP + H(+) [RHEA:24152]
Step 3 of 3: phosphoadenylyl-sulfate reductase (thioredoxin) (EC 1.8.4.8). Genes: cysH (Entcl_0944, E3G5T1)
  [thioredoxin]-disulfide + sulfite + adenosine 3',5'-bisphosphate + 2 H(+) = [thioredoxin]-dithiol + 3'-phosphoadenylyl sulfate [RHEA:11724]

Sub-pathway: hydrogen sulfide from sulfite (NADPH route)
Step 1 of 1: assimilatory sulfite reductase (NADPH) (EC 1.8.1.2). Genes: cysJ (Entcl_0942, E3G5S9), cysI (Entcl_0943, E3G5T0)
  hydrogen sulfide + 3 NADP(+) + 3 H2O = sulfite + 3 NADPH + 4 H(+) [RHEA:13801]

Pathway: hydrogen sulfide biosynthesis (sulfur metabolism) in [Enterobacter] lignolyticus SCF1.
